# Carbohydrate metabolism > nucleotide sugar biosynthesis > UDP-D-galacturonic acid biosynthesis > salvage biosynthesis > galacturonokinase

Organism: Glycine max
Source: MapMan bin assignment (MapMan store resource 533)

Genes assigned to this bin (2):
- LOC100793652 (uncharacterized LOC100793652)
- LOC100795881 (galacturonokinase)

Identifier: 3.13.4.2.1
Parent bin: Carbohydrate metabolism > nucleotide sugar biosynthesis > UDP-D-galacturonic acid biosynthesis > salvage biosynthesis
